Organism: Musa acuminata
Source: PlantRegMap (part 1 of 10)
Method: promoter scan with the factor's binding motif, no further support

Genes with the motif in their promoter (12871):
GSMUA_Achr10G00030_001, GSMUA_Achr10G00040_001, GSMUA_Achr10G00080_001, GSMUA_Achr10G00110_001, GSMUA_Achr10G00130_001, GSMUA_Achr10G00170_001, GSMUA_Achr10G00190_001, GSMUA_Achr10G00200_001, GSMUA_Achr10G00220_001, GSMUA_Achr10G00240_001, GSMUA_Achr10G00260_001, GSMUA_Achr10G00270_001, GSMUA_Achr10G00290_001, GSMUA_Achr10G00320_001, GSMUA_Achr10G00330_001, GSMUA_Achr10G00332_001, GSMUA_Achr10G00420_001, GSMUA_Achr10G00450_001, GSMUA_Achr10G00470_001, GSMUA_Achr10G00500_001, GSMUA_Achr10G00570_001, GSMUA_Achr10G00590_001, GSMUA_Achr10G00610_001, GSMUA_Achr10G00630_001, GSMUA_Achr10G00640_001,
GSMUA_Achr10G00660_001, GSMUA_Achr10G00690_001, GSMUA_Achr10G00700_001, GSMUA_Achr10G00760_001, GSMUA_Achr10G00780_001, GSMUA_Achr10G00790_001, GSMUA_Achr10G00840_001, GSMUA_Achr10G00890_001, GSMUA_Achr10G00910_001, GSMUA_Achr10G00920_001, GSMUA_Achr10G00930_001, GSMUA_Achr10G00950_001, GSMUA_Achr10G00980_001, GSMUA_Achr10G01000_001, GSMUA_Achr10G01010_001, GSMUA_Achr10G01020_001, GSMUA_Achr10G01040_001, GSMUA_Achr10G01050_001, GSMUA_Achr10G01060_001, GSMUA_Achr10G01080_001, GSMUA_Achr10G01090_001, GSMUA_Achr10G01100_001, GSMUA_Achr10G01110_001, GSMUA_Achr10G01120_001, GSMUA_Achr10G01160_001,
GSMUA_Achr10G01210_001, GSMUA_Achr10G01300_001, GSMUA_Achr10G01400_001, GSMUA_Achr10G01510_001, GSMUA_Achr10G01540_001, GSMUA_Achr10G01580_001, GSMUA_Achr10G01670_001, GSMUA_Achr10G01680_001, GSMUA_Achr10G01700_001, GSMUA_Achr10G01800_001, GSMUA_Achr10G01820_001, GSMUA_Achr10G01860_001, GSMUA_Achr10G01890_001, GSMUA_Achr10G01900_001, GSMUA_Achr10G01930_001, GSMUA_Achr10G01970_001, GSMUA_Achr10G01980_001, GSMUA_Achr10G02030_001, GSMUA_Achr10G02140_001, GSMUA_Achr10G02240_001, GSMUA_Achr10G02280_001, GSMUA_Achr10G02290_001, GSMUA_Achr10G02300_001, GSMUA_Achr10G02320_001, GSMUA_Achr10G02400_001,
GSMUA_Achr10G02440_001, GSMUA_Achr10G02460_001, GSMUA_Achr10G02490_001, GSMUA_Achr10G02500_001, GSMUA_Achr10G02510_001, GSMUA_Achr10G02530_001, GSMUA_Achr10G02540_001, GSMUA_Achr10G02550_001, GSMUA_Achr10G02650_001, GSMUA_Achr10G02670_001, GSMUA_Achr10G02740_001, GSMUA_Achr10G02760_001, GSMUA_Achr10G02770_001, GSMUA_Achr10G02790_001, GSMUA_Achr10G02830_001, GSMUA_Achr10G02850_001, GSMUA_Achr10G02900_001, GSMUA_Achr10G02930_001, GSMUA_Achr10G02970_001, GSMUA_Achr10G03000_001, GSMUA_Achr10G03010_001, GSMUA_Achr10G03020_001, GSMUA_Achr10G03030_001, GSMUA_Achr10G03040_001, GSMUA_Achr10G03070_001,
GSMUA_Achr10G03080_001, GSMUA_Achr10G03090_001, GSMUA_Achr10G03120_001, GSMUA_Achr10G03130_001, GSMUA_Achr10G03150_001, GSMUA_Achr10G03180_001, GSMUA_Achr10G03210_001, GSMUA_Achr10G03220_001, GSMUA_Achr10G03240_001, GSMUA_Achr10G03290_001, GSMUA_Achr10G03380_001, GSMUA_Achr10G03400_001, GSMUA_Achr10G03510_001, GSMUA_Achr10G03540_001, GSMUA_Achr10G03560_001, GSMUA_Achr10G03600_001, GSMUA_Achr10G03610_001, GSMUA_Achr10G03630_001, GSMUA_Achr10G03660_001, GSMUA_Achr10G03700_001, GSMUA_Achr10G03750_001, GSMUA_Achr10G03790_001, GSMUA_Achr10G03810_001, GSMUA_Achr10G03840_001, GSMUA_Achr10G03860_001,
GSMUA_Achr10G03890_001, GSMUA_Achr10G03910_001, GSMUA_Achr10G03920_001, GSMUA_Achr10G03930_001, GSMUA_Achr10G03960_001, GSMUA_Achr10G03970_001, GSMUA_Achr10G04010_001, GSMUA_Achr10G04050_001, GSMUA_Achr10G04080_001, GSMUA_Achr10G04200_001, GSMUA_Achr10G04220_001, GSMUA_Achr10G04250_001, GSMUA_Achr10G04260_001, GSMUA_Achr10G04320_001, GSMUA_Achr10G04340_001, GSMUA_Achr10G04360_001, GSMUA_Achr10G04390_001, GSMUA_Achr10G04450_001, GSMUA_Achr10G04500_001, GSMUA_Achr10G04510_001, GSMUA_Achr10G04520_001, GSMUA_Achr10G04550_001, GSMUA_Achr10G04560_001, GSMUA_Achr10G04580_001, GSMUA_Achr10G04600_001,
GSMUA_Achr10G04610_001, GSMUA_Achr10G04620_001, GSMUA_Achr10G04670_001, GSMUA_Achr10G04690_001, GSMUA_Achr10G04710_001, GSMUA_Achr10G04810_001, GSMUA_Achr10G04820_001, GSMUA_Achr10G04850_001, GSMUA_Achr10G04900_001, GSMUA_Achr10G04920_001, GSMUA_Achr10G04930_001, GSMUA_Achr10G04950_001, GSMUA_Achr10G04980_001, GSMUA_Achr10G05020_001, GSMUA_Achr10G05040_001, GSMUA_Achr10G05050_001, GSMUA_Achr10G05070_001, GSMUA_Achr10G05090_001, GSMUA_Achr10G05180_001, GSMUA_Achr10G05190_001, GSMUA_Achr10G05330_001, GSMUA_Achr10G05340_001, GSMUA_Achr10G05360_001, GSMUA_Achr10G05390_001, GSMUA_Achr10G05512_001,
GSMUA_Achr10G05513_001, GSMUA_Achr10G05520_001, GSMUA_Achr10G05530_001, GSMUA_Achr10G05540_001, GSMUA_Achr10G05570_001, GSMUA_Achr10G05580_001, GSMUA_Achr10G05670_001, GSMUA_Achr10G05710_001, GSMUA_Achr10G05720_001, GSMUA_Achr10G05740_001, GSMUA_Achr10G05780_001, GSMUA_Achr10G05790_001, GSMUA_Achr10G05820_001, GSMUA_Achr10G05860_001, GSMUA_Achr10G05870_001, GSMUA_Achr10G05910_001, GSMUA_Achr10G05920_001, GSMUA_Achr10G05930_001, GSMUA_Achr10G05940_001, GSMUA_Achr10G05970_001, GSMUA_Achr10G05990_001, GSMUA_Achr10G06030_001, GSMUA_Achr10G06040_001, GSMUA_Achr10G06050_001, GSMUA_Achr10G06060_001,
GSMUA_Achr10G06080_001, GSMUA_Achr10G06090_001, GSMUA_Achr10G06100_001, GSMUA_Achr10G06120_001, GSMUA_Achr10G06150_001, GSMUA_Achr10G06210_001, GSMUA_Achr10G06270_001, GSMUA_Achr10G06280_001, GSMUA_Achr10G06290_001, GSMUA_Achr10G06310_001, GSMUA_Achr10G06350_001, GSMUA_Achr10G06360_001, GSMUA_Achr10G06370_001, GSMUA_Achr10G06380_001, GSMUA_Achr10G06400_001, GSMUA_Achr10G06430_001, GSMUA_Achr10G06510_001, GSMUA_Achr10G06550_001, GSMUA_Achr10G06560_001, GSMUA_Achr10G06570_001, GSMUA_Achr10G06580_001, GSMUA_Achr10G06600_001, GSMUA_Achr10G06620_001, GSMUA_Achr10G06630_001, GSMUA_Achr10G06660_001,
GSMUA_Achr10G06670_001, GSMUA_Achr10G06700_001, GSMUA_Achr10G06720_001, GSMUA_Achr10G06730_001, GSMUA_Achr10G06750_001, GSMUA_Achr10G06770_001, GSMUA_Achr10G06810_001, GSMUA_Achr10G06890_001, GSMUA_Achr10G06900_001, GSMUA_Achr10G06910_001, GSMUA_Achr10G07000_001, GSMUA_Achr10G07040_001, GSMUA_Achr10G07180_001, GSMUA_Achr10G07260_001, GSMUA_Achr10G07270_001, GSMUA_Achr10G07320_001, GSMUA_Achr10G07330_001, GSMUA_Achr10G07340_001, GSMUA_Achr10G07360_001, GSMUA_Achr10G07410_001, GSMUA_Achr10G07430_001, GSMUA_Achr10G07450_001, GSMUA_Achr10G07460_001, GSMUA_Achr10G07470_001, GSMUA_Achr10G07480_001,
GSMUA_Achr10G07520_001, GSMUA_Achr10G07540_001, GSMUA_Achr10G07550_001, GSMUA_Achr10G07570_001, GSMUA_Achr10G07620_001, GSMUA_Achr10G07660_001, GSMUA_Achr10G07670_001, GSMUA_Achr10G07680_001, GSMUA_Achr10G07690_001, GSMUA_Achr10G07710_001, GSMUA_Achr10G07760_001, GSMUA_Achr10G07770_001, GSMUA_Achr10G07840_001, GSMUA_Achr10G07850_001, GSMUA_Achr10G07920_001, GSMUA_Achr10G07930_001, GSMUA_Achr10G07960_001, GSMUA_Achr10G08010_001, GSMUA_Achr10G08030_001, GSMUA_Achr10G08060_001, GSMUA_Achr10G08070_001, GSMUA_Achr10G08080_001, GSMUA_Achr10G08200_001, GSMUA_Achr10G08230_001, GSMUA_Achr10G08270_001,
GSMUA_Achr10G08320_001, GSMUA_Achr10G08420_001, GSMUA_Achr10G08440_001, GSMUA_Achr10G08470_001, GSMUA_Achr10G08480_001, GSMUA_Achr10G08500_001, GSMUA_Achr10G08510_001, GSMUA_Achr10G08520_001, GSMUA_Achr10G08560_001, GSMUA_Achr10G08650_001, GSMUA_Achr10G08690_001, GSMUA_Achr10G08730_001, GSMUA_Achr10G08740_001, GSMUA_Achr10G08820_001, GSMUA_Achr10G08840_001, GSMUA_Achr10G08870_001, GSMUA_Achr10G08950_001, GSMUA_Achr10G08960_001, GSMUA_Achr10G08970_001, GSMUA_Achr10G08980_001, GSMUA_Achr10G08990_001, GSMUA_Achr10G09000_001, GSMUA_Achr10G09100_001, GSMUA_Achr10G09110_001, GSMUA_Achr10G09130_001,
GSMUA_Achr10G09140_001, GSMUA_Achr10G09150_001, GSMUA_Achr10G09160_001, GSMUA_Achr10G09170_001, GSMUA_Achr10G09190_001, GSMUA_Achr10G09270_001, GSMUA_Achr10G09300_001, GSMUA_Achr10G09330_001, GSMUA_Achr10G09380_001, GSMUA_Achr10G09400_001, GSMUA_Achr10G09420_001, GSMUA_Achr10G09440_001, GSMUA_Achr10G09450_001, GSMUA_Achr10G09460_001, GSMUA_Achr10G09510_001, GSMUA_Achr10G09520_001, GSMUA_Achr10G09530_001, GSMUA_Achr10G09560_001, GSMUA_Achr10G09570_001, GSMUA_Achr10G09580_001, GSMUA_Achr10G09600_001, GSMUA_Achr10G09610_001, GSMUA_Achr10G09620_001, GSMUA_Achr10G09630_001, GSMUA_Achr10G09670_001,
GSMUA_Achr10G09700_001, GSMUA_Achr10G09730_001, GSMUA_Achr10G09740_001, GSMUA_Achr10G09750_001, GSMUA_Achr10G09800_001, GSMUA_Achr10G09850_001, GSMUA_Achr10G09860_001, GSMUA_Achr10G09920_001, GSMUA_Achr10G09950_001, GSMUA_Achr10G09990_001, GSMUA_Achr10G10060_001, GSMUA_Achr10G10120_001, GSMUA_Achr10G10180_001, GSMUA_Achr10G10200_001, GSMUA_Achr10G10260_001, GSMUA_Achr10G10360_001, GSMUA_Achr10G10410_001, GSMUA_Achr10G10430_001, GSMUA_Achr10G10450_001, GSMUA_Achr10G10480_001, GSMUA_Achr10G10490_001, GSMUA_Achr10G10520_001, GSMUA_Achr10G10630_001, GSMUA_Achr10G10680_001, GSMUA_Achr10G10700_001,
GSMUA_Achr10G10720_001, GSMUA_Achr10G10770_001, GSMUA_Achr10G10830_001, GSMUA_Achr10G10910_001, GSMUA_Achr10G10930_001, GSMUA_Achr10G10970_001, GSMUA_Achr10G11000_001, GSMUA_Achr10G11020_001, GSMUA_Achr10G11050_001, GSMUA_Achr10G11080_001, GSMUA_Achr10G11110_001, GSMUA_Achr10G11130_001, GSMUA_Achr10G11170_001, GSMUA_Achr10G11180_001, GSMUA_Achr10G11190_001, GSMUA_Achr10G11200_001, GSMUA_Achr10G11280_001, GSMUA_Achr10G11330_001, GSMUA_Achr10G11370_001, GSMUA_Achr10G11390_001, GSMUA_Achr10G11400_001, GSMUA_Achr10G11410_001, GSMUA_Achr10G11440_001, GSMUA_Achr10G11480_001, GSMUA_Achr10G11500_001,
GSMUA_Achr10G11520_001, GSMUA_Achr10G11540_001, GSMUA_Achr10G11550_001, GSMUA_Achr10G11560_001, GSMUA_Achr10G11570_001, GSMUA_Achr10G11580_001, GSMUA_Achr10G11610_001, GSMUA_Achr10G11630_001, GSMUA_Achr10G11670_001, GSMUA_Achr10G11720_001, GSMUA_Achr10G11730_001, GSMUA_Achr10G11740_001, GSMUA_Achr10G11770_001, GSMUA_Achr10G11810_001, GSMUA_Achr10G11830_001, GSMUA_Achr10G11870_001, GSMUA_Achr10G11890_001, GSMUA_Achr10G11900_001, GSMUA_Achr10G11910_001, GSMUA_Achr10G11930_001, GSMUA_Achr10G11980_001, GSMUA_Achr10G12000_001, GSMUA_Achr10G12010_001, GSMUA_Achr10G12060_001, GSMUA_Achr10G12070_001,
GSMUA_Achr10G12080_001, GSMUA_Achr10G12120_001, GSMUA_Achr10G12160_001, GSMUA_Achr10G12170_001, GSMUA_Achr10G12180_001, GSMUA_Achr10G12220_001, GSMUA_Achr10G12280_001, GSMUA_Achr10G12300_001, GSMUA_Achr10G12310_001, GSMUA_Achr10G12330_001, GSMUA_Achr10G12340_001, GSMUA_Achr10G12350_001, GSMUA_Achr10G12420_001, GSMUA_Achr10G12430_001, GSMUA_Achr10G12450_001, GSMUA_Achr10G12480_001, GSMUA_Achr10G12580_001, GSMUA_Achr10G12590_001, GSMUA_Achr10G12600_001, GSMUA_Achr10G12610_001, GSMUA_Achr10G12640_001, GSMUA_Achr10G12710_001, GSMUA_Achr10G12760_001, GSMUA_Achr10G12770_001, GSMUA_Achr10G12820_001,
GSMUA_Achr10G12890_001, GSMUA_Achr10G12920_001, GSMUA_Achr10G12950_001, GSMUA_Achr10G12970_001, GSMUA_Achr10G13000_001, GSMUA_Achr10G13040_001, GSMUA_Achr10G13050_001, GSMUA_Achr10G13060_001, GSMUA_Achr10G13100_001, GSMUA_Achr10G13130_001, GSMUA_Achr10G13140_001, GSMUA_Achr10G13210_001, GSMUA_Achr10G13290_001, GSMUA_Achr10G13300_001, GSMUA_Achr10G13320_001, GSMUA_Achr10G13360_001, GSMUA_Achr10G13400_001, GSMUA_Achr10G13470_001, GSMUA_Achr10G13480_001, GSMUA_Achr10G13520_001, GSMUA_Achr10G13530_001, GSMUA_Achr10G13570_001, GSMUA_Achr10G13572_001, GSMUA_Achr10G13610_001, GSMUA_Achr10G13620_001,
GSMUA_Achr10G13670_001, GSMUA_Achr10G13690_001, GSMUA_Achr10G13710_001, GSMUA_Achr10G13720_001, GSMUA_Achr10G13760_001, GSMUA_Achr10G13780_001, GSMUA_Achr10G13790_001, GSMUA_Achr10G13840_001, GSMUA_Achr10G13860_001, GSMUA_Achr10G13870_001, GSMUA_Achr10G13890_001, GSMUA_Achr10G13910_001, GSMUA_Achr10G13940_001, GSMUA_Achr10G14000_001, GSMUA_Achr10G14020_001, GSMUA_Achr10G14030_001, GSMUA_Achr10G14070_001, GSMUA_Achr10G14110_001, GSMUA_Achr10G14140_001, GSMUA_Achr10G14160_001, GSMUA_Achr10G14170_001, GSMUA_Achr10G14190_001, GSMUA_Achr10G14250_001, GSMUA_Achr10G14280_001, GSMUA_Achr10G14290_001,
GSMUA_Achr10G14330_001, GSMUA_Achr10G14340_001, GSMUA_Achr10G14350_001, GSMUA_Achr10G14370_001, GSMUA_Achr10G14410_001, GSMUA_Achr10G14460_001, GSMUA_Achr10G14470_001, GSMUA_Achr10G14490_001, GSMUA_Achr10G14500_001, GSMUA_Achr10G14510_001, GSMUA_Achr10G14550_001, GSMUA_Achr10G14570_001, GSMUA_Achr10G14670_001, GSMUA_Achr10G14680_001, GSMUA_Achr10G14720_001, GSMUA_Achr10G14740_001, GSMUA_Achr10G14750_001, GSMUA_Achr10G14780_001, GSMUA_Achr10G14810_001, GSMUA_Achr10G14820_001, GSMUA_Achr10G14830_001, GSMUA_Achr10G14870_001, GSMUA_Achr10G14930_001, GSMUA_Achr10G14980_001, GSMUA_Achr10G15000_001,
GSMUA_Achr10G15010_001, GSMUA_Achr10G15050_001, GSMUA_Achr10G15090_001, GSMUA_Achr10G15130_001, GSMUA_Achr10G15180_001, GSMUA_Achr10G15230_001, GSMUA_Achr10G15240_001, GSMUA_Achr10G15250_001, GSMUA_Achr10G15270_001, GSMUA_Achr10G15330_001, GSMUA_Achr10G15350_001, GSMUA_Achr10G15360_001, GSMUA_Achr10G15390_001, GSMUA_Achr10G15440_001, GSMUA_Achr10G15450_001, GSMUA_Achr10G15470_001, GSMUA_Achr10G15500_001, GSMUA_Achr10G15510_001, GSMUA_Achr10G15550_001, GSMUA_Achr10G15580_001, GSMUA_Achr10G15660_001, GSMUA_Achr10G15700_001, GSMUA_Achr10G15710_001, GSMUA_Achr10G15720_001, GSMUA_Achr10G15760_001,
GSMUA_Achr10G15780_001, GSMUA_Achr10G15790_001, GSMUA_Achr10G15800_001, GSMUA_Achr10G15820_001, GSMUA_Achr10G15830_001, GSMUA_Achr10G15880_001, GSMUA_Achr10G15930_001, GSMUA_Achr10G15940_001, GSMUA_Achr10G15980_001, GSMUA_Achr10G15990_001, GSMUA_Achr10G16000_001, GSMUA_Achr10G16010_001, GSMUA_Achr10G16020_001, GSMUA_Achr10G16030_001, GSMUA_Achr10G16040_001, GSMUA_Achr10G16060_001, GSMUA_Achr10G16100_001, GSMUA_Achr10G16110_001, GSMUA_Achr10G16160_001, GSMUA_Achr10G16200_001, GSMUA_Achr10G16210_001, GSMUA_Achr10G16250_001, GSMUA_Achr10G16280_001, GSMUA_Achr10G16330_001, GSMUA_Achr10G16350_001,
GSMUA_Achr10G16390_001, GSMUA_Achr10G16400_001, GSMUA_Achr10G16420_001, GSMUA_Achr10G16460_001, GSMUA_Achr10G16470_001, GSMUA_Achr10G16480_001, GSMUA_Achr10G16490_001, GSMUA_Achr10G16500_001, GSMUA_Achr10G16530_001, GSMUA_Achr10G16550_001, GSMUA_Achr10G16560_001, GSMUA_Achr10G16640_001, GSMUA_Achr10G16650_001, GSMUA_Achr10G16670_001, GSMUA_Achr10G16730_001, GSMUA_Achr10G16750_001, GSMUA_Achr10G16760_001, GSMUA_Achr10G16790_001, GSMUA_Achr10G16820_001, GSMUA_Achr10G16880_001, GSMUA_Achr10G16930_001, GSMUA_Achr10G16990_001, GSMUA_Achr10G17010_001, GSMUA_Achr10G17040_001, GSMUA_Achr10G17050_001,
GSMUA_Achr10G17070_001, GSMUA_Achr10G17090_001, GSMUA_Achr10G17100_001, GSMUA_Achr10G17130_001, GSMUA_Achr10G17220_001, GSMUA_Achr10G17230_001, GSMUA_Achr10G17250_001, GSMUA_Achr10G17260_001, GSMUA_Achr10G17350_001, GSMUA_Achr10G17360_001, GSMUA_Achr10G17370_001, GSMUA_Achr10G17380_001, GSMUA_Achr10G17410_001, GSMUA_Achr10G17530_001, GSMUA_Achr10G17540_001, GSMUA_Achr10G17550_001, GSMUA_Achr10G17580_001, GSMUA_Achr10G17590_001, GSMUA_Achr10G17630_001, GSMUA_Achr10G17670_001, GSMUA_Achr10G17690_001, GSMUA_Achr10G17700_001, GSMUA_Achr10G17720_001, GSMUA_Achr10G17740_001, GSMUA_Achr10G17770_001,
GSMUA_Achr10G17790_001, GSMUA_Achr10G17810_001, GSMUA_Achr10G17830_001, GSMUA_Achr10G17840_001, GSMUA_Achr10G17850_001, GSMUA_Achr10G17860_001, GSMUA_Achr10G17890_001, GSMUA_Achr10G17900_001, GSMUA_Achr10G17910_001, GSMUA_Achr10G17940_001, GSMUA_Achr10G17950_001, GSMUA_Achr10G17960_001, GSMUA_Achr10G18000_001, GSMUA_Achr10G18020_001, GSMUA_Achr10G18040_001, GSMUA_Achr10G18070_001, GSMUA_Achr10G18110_001, GSMUA_Achr10G18150_001, GSMUA_Achr10G18160_001, GSMUA_Achr10G18180_001, GSMUA_Achr10G18190_001, GSMUA_Achr10G18200_001, GSMUA_Achr10G18220_001, GSMUA_Achr10G18300_001, GSMUA_Achr10G18310_001,
GSMUA_Achr10G18370_001, GSMUA_Achr10G18380_001, GSMUA_Achr10G18390_001, GSMUA_Achr10G18440_001, GSMUA_Achr10G18450_001, GSMUA_Achr10G18470_001, GSMUA_Achr10G18472_001, GSMUA_Achr10G18480_001, GSMUA_Achr10G18510_001, GSMUA_Achr10G18540_001, GSMUA_Achr10G18560_001, GSMUA_Achr10G18640_001, GSMUA_Achr10G18660_001, GSMUA_Achr10G18710_001, GSMUA_Achr10G18720_001, GSMUA_Achr10G18770_001, GSMUA_Achr10G18780_001, GSMUA_Achr10G18800_001, GSMUA_Achr10G18820_001, GSMUA_Achr10G18840_001, GSMUA_Achr10G18850_001, GSMUA_Achr10G18860_001, GSMUA_Achr10G18870_001, GSMUA_Achr10G18880_001, GSMUA_Achr10G18900_001,
GSMUA_Achr10G18960_001, GSMUA_Achr10G18970_001, GSMUA_Achr10G19020_001, GSMUA_Achr10G19030_001, GSMUA_Achr10G19040_001, GSMUA_Achr10G19070_001, GSMUA_Achr10G19090_001, GSMUA_Achr10G19120_001, GSMUA_Achr10G19140_001, GSMUA_Achr10G19150_001, GSMUA_Achr10G19170_001, GSMUA_Achr10G19180_001, GSMUA_Achr10G19190_001, GSMUA_Achr10G19240_001, GSMUA_Achr10G19290_001, GSMUA_Achr10G19310_001, GSMUA_Achr10G19370_001, GSMUA_Achr10G19390_001, GSMUA_Achr10G19410_001, GSMUA_Achr10G19430_001, GSMUA_Achr10G19460_001, GSMUA_Achr10G19470_001, GSMUA_Achr10G19530_001, GSMUA_Achr10G19550_001, GSMUA_Achr10G19560_001,
GSMUA_Achr10G19570_001, GSMUA_Achr10G19590_001, GSMUA_Achr10G19600_001, GSMUA_Achr10G19630_001, GSMUA_Achr10G19640_001, GSMUA_Achr10G19680_001, GSMUA_Achr10G19690_001, GSMUA_Achr10G19740_001, GSMUA_Achr10G19840_001, GSMUA_Achr10G19860_001, GSMUA_Achr10G20050_001, GSMUA_Achr10G20060_001, GSMUA_Achr10G20150_001, GSMUA_Achr10G20170_001, GSMUA_Achr10G20180_001, GSMUA_Achr10G20190_001, GSMUA_Achr10G20250_001, GSMUA_Achr10G20270_001, GSMUA_Achr10G20280_001, GSMUA_Achr10G20290_001, GSMUA_Achr10G20300_001, GSMUA_Achr10G20400_001, GSMUA_Achr10G20470_001, GSMUA_Achr10G20480_001, GSMUA_Achr10G20530_001,
GSMUA_Achr10G20560_001, GSMUA_Achr10G20630_001, GSMUA_Achr10G20640_001, GSMUA_Achr10G20670_001, GSMUA_Achr10G20710_001, GSMUA_Achr10G20740_001, GSMUA_Achr10G20750_001, GSMUA_Achr10G20760_001, GSMUA_Achr10G20770_001, GSMUA_Achr10G20790_001, GSMUA_Achr10G20810_001, GSMUA_Achr10G20850_001, GSMUA_Achr10G20860_001, GSMUA_Achr10G20890_001, GSMUA_Achr10G20920_001, GSMUA_Achr10G20930_001, GSMUA_Achr10G20960_001, GSMUA_Achr10G20970_001, GSMUA_Achr10G20980_001, GSMUA_Achr10G21080_001, GSMUA_Achr10G21120_001, GSMUA_Achr10G21130_001, GSMUA_Achr10G21190_001, GSMUA_Achr10G21200_001, GSMUA_Achr10G21210_001,
GSMUA_Achr10G21220_001, GSMUA_Achr10G21240_001, GSMUA_Achr10G21250_001, GSMUA_Achr10G21280_001, GSMUA_Achr10G21300_001, GSMUA_Achr10G21380_001, GSMUA_Achr10G21420_001, GSMUA_Achr10G21440_001, GSMUA_Achr10G21450_001, GSMUA_Achr10G21490_001, GSMUA_Achr10G21520_001, GSMUA_Achr10G21550_001, GSMUA_Achr10G21570_001, GSMUA_Achr10G21590_001, GSMUA_Achr10G21600_001, GSMUA_Achr10G21620_001, GSMUA_Achr10G21640_001, GSMUA_Achr10G21650_001, GSMUA_Achr10G21720_001, GSMUA_Achr10G21770_001, GSMUA_Achr10G21780_001, GSMUA_Achr10G21790_001, GSMUA_Achr10G21800_001, GSMUA_Achr10G21820_001, GSMUA_Achr10G21850_001,
GSMUA_Achr10G21880_001, GSMUA_Achr10G21910_001, GSMUA_Achr10G21940_001, GSMUA_Achr10G21950_001, GSMUA_Achr10G21970_001, GSMUA_Achr10G21980_001, GSMUA_Achr10G21990_001, GSMUA_Achr10G22000_001, GSMUA_Achr10G22010_001, GSMUA_Achr10G22020_001, GSMUA_Achr10G22030_001, GSMUA_Achr10G22040_001, GSMUA_Achr10G22060_001, GSMUA_Achr10G22070_001, GSMUA_Achr10G22110_001, GSMUA_Achr10G22120_001, GSMUA_Achr10G22180_001, GSMUA_Achr10G22190_001, GSMUA_Achr10G22200_001, GSMUA_Achr10G22230_001, GSMUA_Achr10G22270_001, GSMUA_Achr10G22290_001, GSMUA_Achr10G22310_001, GSMUA_Achr10G22320_001, GSMUA_Achr10G22340_001,
GSMUA_Achr10G22350_001, GSMUA_Achr10G22380_001, GSMUA_Achr10G22390_001, GSMUA_Achr10G22420_001, GSMUA_Achr10G22430_001, GSMUA_Achr10G22470_001, GSMUA_Achr10G22520_001, GSMUA_Achr10G22540_001, GSMUA_Achr10G22560_001, GSMUA_Achr10G22590_001, GSMUA_Achr10G22640_001, GSMUA_Achr10G22660_001, GSMUA_Achr10G22740_001, GSMUA_Achr10G22760_001, GSMUA_Achr10G22790_001, GSMUA_Achr10G22810_001, GSMUA_Achr10G22820_001, GSMUA_Achr10G22830_001, GSMUA_Achr10G22850_001, GSMUA_Achr10G22860_001, GSMUA_Achr10G22870_001, GSMUA_Achr10G22910_001, GSMUA_Achr10G22920_001, GSMUA_Achr10G22930_001, GSMUA_Achr10G22970_001,
GSMUA_Achr10G23010_001, GSMUA_Achr10G23040_001, GSMUA_Achr10G23050_001, GSMUA_Achr10G23110_001, GSMUA_Achr10G23120_001, GSMUA_Achr10G23150_001, GSMUA_Achr10G23160_001, GSMUA_Achr10G23190_001, GSMUA_Achr10G23220_001, GSMUA_Achr10G23230_001, GSMUA_Achr10G23270_001, GSMUA_Achr10G23320_001, GSMUA_Achr10G23400_001, GSMUA_Achr10G23450_001, GSMUA_Achr10G23490_001, GSMUA_Achr10G23530_001, GSMUA_Achr10G23550_001, GSMUA_Achr10G23570_001, GSMUA_Achr10G23600_001, GSMUA_Achr10G23700_001, GSMUA_Achr10G23710_001, GSMUA_Achr10G23730_001, GSMUA_Achr10G23760_001, GSMUA_Achr10G23770_001, GSMUA_Achr10G23850_001,
GSMUA_Achr10G23860_001, GSMUA_Achr10G23870_001, GSMUA_Achr10G23890_001, GSMUA_Achr10G23900_001, GSMUA_Achr10G23930_001, GSMUA_Achr10G23990_001, GSMUA_Achr10G24020_001, GSMUA_Achr10G24052_001, GSMUA_Achr10G24060_001, GSMUA_Achr10G24070_001, GSMUA_Achr10G24100_001, GSMUA_Achr10G24110_001, GSMUA_Achr10G24120_001, GSMUA_Achr10G24140_001, GSMUA_Achr10G24220_001, GSMUA_Achr10G24320_001, GSMUA_Achr10G24410_001, GSMUA_Achr10G24470_001, GSMUA_Achr10G24480_001, GSMUA_Achr10G24510_001, GSMUA_Achr10G24520_001, GSMUA_Achr10G24530_001, GSMUA_Achr10G24540_001, GSMUA_Achr10G24570_001, GSMUA_Achr10G24580_001,
GSMUA_Achr10G24610_001, GSMUA_Achr10G24630_001, GSMUA_Achr10G24640_001, GSMUA_Achr10G24670_001, GSMUA_Achr10G24680_001, GSMUA_Achr10G24760_001, GSMUA_Achr10G24790_001, GSMUA_Achr10G24810_001, GSMUA_Achr10G24900_001, GSMUA_Achr10G24910_001, GSMUA_Achr10G24960_001, GSMUA_Achr10G24990_001, GSMUA_Achr10G25020_001, GSMUA_Achr10G25050_001, GSMUA_Achr10G25060_001, GSMUA_Achr10G25070_001, GSMUA_Achr10G25100_001, GSMUA_Achr10G25140_001, GSMUA_Achr10G25160_001, GSMUA_Achr10G25170_001, GSMUA_Achr10G25180_001, GSMUA_Achr10G25190_001, GSMUA_Achr10G25230_001, GSMUA_Achr10G25280_001, GSMUA_Achr10G25320_001,
GSMUA_Achr10G25340_001, GSMUA_Achr10G25370_001, GSMUA_Achr10G25400_001, GSMUA_Achr10G25410_001, GSMUA_Achr10G25440_001, GSMUA_Achr10G25450_001, GSMUA_Achr10G25500_001, GSMUA_Achr10G25530_001, GSMUA_Achr10G25580_001, GSMUA_Achr10G25600_001, GSMUA_Achr10G25630_001, GSMUA_Achr10G25650_001, GSMUA_Achr10G25660_001, GSMUA_Achr10G25670_001, GSMUA_Achr10G25712_001, GSMUA_Achr10G25740_001, GSMUA_Achr10G25790_001, GSMUA_Achr10G25800_001, GSMUA_Achr10G25820_001, GSMUA_Achr10G25860_001, GSMUA_Achr10G25890_001, GSMUA_Achr10G25910_001, GSMUA_Achr10G25950_001, GSMUA_Achr10G25970_001, GSMUA_Achr10G25980_001,
GSMUA_Achr10G25990_001, GSMUA_Achr10G26010_001, GSMUA_Achr10G26050_001, GSMUA_Achr10G26060_001, GSMUA_Achr10G26090_001, GSMUA_Achr10G26100_001, GSMUA_Achr10G26110_001, GSMUA_Achr10G26120_001, GSMUA_Achr10G26140_001, GSMUA_Achr10G26150_001, GSMUA_Achr10G26160_001, GSMUA_Achr10G26180_001, GSMUA_Achr10G26190_001, GSMUA_Achr10G26220_001, GSMUA_Achr10G26270_001, GSMUA_Achr10G26280_001, GSMUA_Achr10G26290_001, GSMUA_Achr10G26300_001, GSMUA_Achr10G26310_001, GSMUA_Achr10G26350_001, GSMUA_Achr10G26370_001, GSMUA_Achr10G26440_001, GSMUA_Achr10G26570_001, GSMUA_Achr10G26610_001, GSMUA_Achr10G26620_001,
GSMUA_Achr10G26630_001, GSMUA_Achr10G26650_001, GSMUA_Achr10G26670_001, GSMUA_Achr10G26680_001, GSMUA_Achr10G26730_001, GSMUA_Achr10G26770_001, GSMUA_Achr10G26780_001, GSMUA_Achr10G26800_001, GSMUA_Achr10G26840_001, GSMUA_Achr10G26850_001, GSMUA_Achr10G26880_001, GSMUA_Achr10G26900_001, GSMUA_Achr10G26910_001, GSMUA_Achr10G26920_001, GSMUA_Achr10G26930_001, GSMUA_Achr10G26980_001, GSMUA_Achr10G27000_001, GSMUA_Achr10G27010_001, GSMUA_Achr10G27030_001, GSMUA_Achr10G27050_001, GSMUA_Achr10G27070_001, GSMUA_Achr10G27090_001, GSMUA_Achr10G27110_001, GSMUA_Achr10G27270_001, GSMUA_Achr10G27280_001,
GSMUA_Achr10G27310_001, GSMUA_Achr10G27320_001, GSMUA_Achr10G27360_001, GSMUA_Achr10G27380_001, GSMUA_Achr10G27450_001, GSMUA_Achr10G27460_001, GSMUA_Achr10G27470_001, GSMUA_Achr10G27480_001, GSMUA_Achr10G27520_001, GSMUA_Achr10G27550_001, GSMUA_Achr10G27560_001, GSMUA_Achr10G27600_001, GSMUA_Achr10G27610_001, GSMUA_Achr10G27630_001, GSMUA_Achr10G27640_001, GSMUA_Achr10G27680_001, GSMUA_Achr10G27700_001, GSMUA_Achr10G27770_001, GSMUA_Achr10G27820_001, GSMUA_Achr10G27900_001, GSMUA_Achr10G27910_001, GSMUA_Achr10G27940_001, GSMUA_Achr10G27950_001, GSMUA_Achr10G27960_001, GSMUA_Achr10G28000_001,
GSMUA_Achr10G28020_001, GSMUA_Achr10G28040_001, GSMUA_Achr10G28060_001, GSMUA_Achr10G28220_001, GSMUA_Achr10G28230_001, GSMUA_Achr10G28240_001, GSMUA_Achr10G28270_001, GSMUA_Achr10G28280_001, GSMUA_Achr10G28370_001, GSMUA_Achr10G28440_001, GSMUA_Achr10G28450_001, GSMUA_Achr10G28470_001, GSMUA_Achr10G28480_001, GSMUA_Achr10G28490_001, GSMUA_Achr10G28510_001, GSMUA_Achr10G28550_001, GSMUA_Achr10G28650_001, GSMUA_Achr10G28660_001, GSMUA_Achr10G28690_001, GSMUA_Achr10G28720_001, GSMUA_Achr10G28730_001, GSMUA_Achr10G28740_001, GSMUA_Achr10G28780_001, GSMUA_Achr10G28790_001, GSMUA_Achr10G28860_001,
GSMUA_Achr10G28880_001, GSMUA_Achr10G28890_001, GSMUA_Achr10G28900_001, GSMUA_Achr10G28940_001, GSMUA_Achr10G28950_001, GSMUA_Achr10G28980_001, GSMUA_Achr10G28990_001, GSMUA_Achr10G29030_001, GSMUA_Achr10G29040_001, GSMUA_Achr10G29070_001, GSMUA_Achr10G29080_001, GSMUA_Achr10G29122_001, GSMUA_Achr10G29125_001, GSMUA_Achr10G29126_001, GSMUA_Achr10G29130_001, GSMUA_Achr10G29132_001, GSMUA_Achr10G29160_001, GSMUA_Achr10G29170_001, GSMUA_Achr10G29180_001, GSMUA_Achr10G29200_001, GSMUA_Achr10G29240_001, GSMUA_Achr10G29280_001, GSMUA_Achr10G29300_001, GSMUA_Achr10G29310_001, GSMUA_Achr10G29350_001,
GSMUA_Achr10G29380_001, GSMUA_Achr10G29390_001, GSMUA_Achr10G29400_001, GSMUA_Achr10G29410_001, GSMUA_Achr10G29430_001, GSMUA_Achr10G29450_001, GSMUA_Achr10G29470_001, GSMUA_Achr10G29530_001, GSMUA_Achr10G29600_001, GSMUA_Achr10G29610_001, GSMUA_Achr10G29620_001, GSMUA_Achr10G29650_001, GSMUA_Achr10G29660_001, GSMUA_Achr10G29720_001, GSMUA_Achr10G29730_001, GSMUA_Achr10G29750_001, GSMUA_Achr10G29770_001, GSMUA_Achr10G29780_001, GSMUA_Achr10G29820_001, GSMUA_Achr10G29830_001, GSMUA_Achr10G29840_001, GSMUA_Achr10G29850_001, GSMUA_Achr10G29910_001, GSMUA_Achr10G29920_001, GSMUA_Achr10G29930_001,
GSMUA_Achr10G29940_001, GSMUA_Achr10G30070_001, GSMUA_Achr10G30100_001, GSMUA_Achr10G30120_001, GSMUA_Achr10G30130_001, GSMUA_Achr10G30160_001, GSMUA_Achr10G30170_001, GSMUA_Achr10G30180_001, GSMUA_Achr10G30210_001, GSMUA_Achr10G30240_001, GSMUA_Achr10G30250_001, GSMUA_Achr10G30260_001, GSMUA_Achr10G30290_001, GSMUA_Achr10G30300_001, GSMUA_Achr10G30320_001, GSMUA_Achr10G30330_001, GSMUA_Achr10G30380_001, GSMUA_Achr10G30410_001, GSMUA_Achr10G30450_001, GSMUA_Achr10G30480_001, GSMUA_Achr10G30500_001, GSMUA_Achr10G30530_001, GSMUA_Achr10G30550_001, GSMUA_Achr10G30570_001, GSMUA_Achr10G30620_001,
GSMUA_Achr10G30630_001, GSMUA_Achr10G30660_001, GSMUA_Achr10G30670_001, GSMUA_Achr10G30680_001, GSMUA_Achr10G30700_001, GSMUA_Achr10G30720_001, GSMUA_Achr10G30730_001, GSMUA_Achr10G30750_001, GSMUA_Achr10G30760_001, GSMUA_Achr10G30780_001, GSMUA_Achr10G30790_001, GSMUA_Achr10G30800_001, GSMUA_Achr10G30810_001, GSMUA_Achr10G30850_001, GSMUA_Achr10G30890_001, GSMUA_Achr10G30900_001, GSMUA_Achr10G30910_001, GSMUA_Achr10G30940_001, GSMUA_Achr10G30950_001, GSMUA_Achr10G30970_001, GSMUA_Achr10G31020_001, GSMUA_Achr10G31050_001, GSMUA_Achr10G31080_001, GSMUA_Achr10G31100_001, GSMUA_Achr10G31130_001,
GSMUA_Achr10G31150_001, GSMUA_Achr10G31200_001, GSMUA_Achr10G31210_001, GSMUA_Achr10G31220_001, GSMUA_Achr10G31230_001, GSMUA_Achr10G31250_001, GSMUA_Achr10G31300_001, GSMUA_Achr10G31310_001, GSMUA_Achr10G31350_001, GSMUA_Achr10G31400_001, GSMUA_Achr10G31540_001, GSMUA_Achr11G00020_001, GSMUA_Achr11G00040_001, GSMUA_Achr11G00080_001, GSMUA_Achr11G00100_001, GSMUA_Achr11G00150_001, GSMUA_Achr11G00160_001, GSMUA_Achr11G00190_001, GSMUA_Achr11G00220_001, GSMUA_Achr11G00240_001, GSMUA_Achr11G00260_001, GSMUA_Achr11G00350_001, GSMUA_Achr11G00390_001, GSMUA_Achr11G00410_001, GSMUA_Achr11G00430_001,
GSMUA_Achr11G00440_001, GSMUA_Achr11G00470_001, GSMUA_Achr11G00480_001, GSMUA_Achr11G00490_001, GSMUA_Achr11G00510_001, GSMUA_Achr11G00520_001, GSMUA_Achr11G00530_001, GSMUA_Achr11G00610_001, GSMUA_Achr11G00620_001, GSMUA_Achr11G00670_001, GSMUA_Achr11G00750_001, GSMUA_Achr11G00760_001, GSMUA_Achr11G00770_001, GSMUA_Achr11G00780_001, GSMUA_Achr11G00800_001, GSMUA_Achr11G00830_001, GSMUA_Achr11G00840_001, GSMUA_Achr11G00850_001, GSMUA_Achr11G00860_001, GSMUA_Achr11G00870_001, GSMUA_Achr11G00890_001, GSMUA_Achr11G00910_001, GSMUA_Achr11G00930_001, GSMUA_Achr11G00940_001, GSMUA_Achr11G00960_001,
GSMUA_Achr11G00980_001, GSMUA_Achr11G00990_001, GSMUA_Achr11G01000_001, GSMUA_Achr11G01010_001, GSMUA_Achr11G01020_001, GSMUA_Achr11G01070_001, GSMUA_Achr11G01130_001, GSMUA_Achr11G01140_001, GSMUA_Achr11G01160_001, GSMUA_Achr11G01170_001, GSMUA_Achr11G01190_001, GSMUA_Achr11G01200_001, GSMUA_Achr11G01220_001, GSMUA_Achr11G01250_001, GSMUA_Achr11G01260_001, GSMUA_Achr11G01270_001, GSMUA_Achr11G01300_001, GSMUA_Achr11G01310_001, GSMUA_Achr11G01340_001, GSMUA_Achr11G01350_001, GSMUA_Achr11G01380_001, GSMUA_Achr11G01400_001, GSMUA_Achr11G01410_001, GSMUA_Achr11G01430_001, GSMUA_Achr11G01440_001,
GSMUA_Achr11G01450_001, GSMUA_Achr11G01460_001, GSMUA_Achr11G01480_001, GSMUA_Achr11G01510_001, GSMUA_Achr11G01530_001, GSMUA_Achr11G01560_001, GSMUA_Achr11G01580_001, GSMUA_Achr11G01590_001, GSMUA_Achr11G01600_001, GSMUA_Achr11G01620_001, GSMUA_Achr11G01640_001, GSMUA_Achr11G01660_001, GSMUA_Achr11G01690_001, GSMUA_Achr11G01700_001, GSMUA_Achr11G01710_001, GSMUA_Achr11G01720_001, GSMUA_Achr11G01790_001, GSMUA_Achr11G01810_001, GSMUA_Achr11G01820_001, GSMUA_Achr11G01840_001, GSMUA_Achr11G01870_001, GSMUA_Achr11G01880_001, GSMUA_Achr11G01890_001, GSMUA_Achr11G01900_001, GSMUA_Achr11G01930_001,
GSMUA_Achr11G01950_001, GSMUA_Achr11G01980_001, GSMUA_Achr11G02040_001, GSMUA_Achr11G02070_001, GSMUA_Achr11G02120_001, GSMUA_Achr11G02150_001, GSMUA_Achr11G02170_001, GSMUA_Achr11G02190_001, GSMUA_Achr11G02240_001, GSMUA_Achr11G02250_001, GSMUA_Achr11G02270_001, GSMUA_Achr11G02350_001, GSMUA_Achr11G02360_001, GSMUA_Achr11G02390_001, GSMUA_Achr11G02420_001, GSMUA_Achr11G02470_001, GSMUA_Achr11G02480_001, GSMUA_Achr11G02490_001, GSMUA_Achr11G02500_001, GSMUA_Achr11G02510_001, GSMUA_Achr11G02530_001, GSMUA_Achr11G02563_001, GSMUA_Achr11G02600_001, GSMUA_Achr11G02630_001, GSMUA_Achr11G02670_001,
GSMUA_Achr11G02710_001, GSMUA_Achr11G02790_001, GSMUA_Achr11G02800_001, GSMUA_Achr11G02810_001, GSMUA_Achr11G02820_001, GSMUA_Achr11G02830_001, GSMUA_Achr11G02840_001, GSMUA_Achr11G02870_001, GSMUA_Achr11G02960_001, GSMUA_Achr11G02970_001, GSMUA_Achr11G02990_001, GSMUA_Achr11G03000_001, GSMUA_Achr11G03020_001, GSMUA_Achr11G03060_001, GSMUA_Achr11G03080_001, GSMUA_Achr11G03090_001, GSMUA_Achr11G03130_001, GSMUA_Achr11G03150_001, GSMUA_Achr11G03190_001, GSMUA_Achr11G03220_001, GSMUA_Achr11G03270_001, GSMUA_Achr11G03290_001, GSMUA_Achr11G03330_001, GSMUA_Achr11G03360_001, GSMUA_Achr11G03380_001,
GSMUA_Achr11G03390_001, GSMUA_Achr11G03410_001, GSMUA_Achr11G03420_001, GSMUA_Achr11G03450_001, GSMUA_Achr11G03500_001, GSMUA_Achr11G03520_001, GSMUA_Achr11G03530_001, GSMUA_Achr11G03550_001, GSMUA_Achr11G03560_001, GSMUA_Achr11G03610_001, GSMUA_Achr11G03620_001, GSMUA_Achr11G03640_001, GSMUA_Achr11G03750_001, GSMUA_Achr11G03760_001, GSMUA_Achr11G03770_001, GSMUA_Achr11G03800_001, GSMUA_Achr11G03810_001, GSMUA_Achr11G03830_001, GSMUA_Achr11G03880_001, GSMUA_Achr11G03890_001, GSMUA_Achr11G03900_001, GSMUA_Achr11G03910_001, GSMUA_Achr11G03930_001, GSMUA_Achr11G04020_001, GSMUA_Achr11G04040_001

Regulon: GSMUA_Achr7G27540_001 targets
